Glyoxylate and dicarboxylate metabolism in Franconibacter pulveris

Class: Carbohydrate metabolism. Proteins placed by automatic annotation (unreviewed entries).

Member: 2-dehydro-3-deoxy-phosphogluconate aldolase (EC 4.1.2.14); (4S)-4-hydroxy-2-oxoglutarate aldolase (EC 4.1.3.42). Genes: ACH50_19880 (A0A0J8VIR4)
  2-dehydro-3-deoxy-6-phospho-D-gluconate = D-glyceraldehyde 3-phosphate + pyruvate [RHEA:17089]
  (4S)-4-hydroxy-2-oxoglutarate = glyoxylate + pyruvate [RHEA:35639]
